Betaine biosynthesis via choline pathway in Bucco capensis

Class: Amine and polyamine biosynthesis. Proteins placed by automatic annotation (unreviewed entries).

Sub-pathway: betaine aldehyde from choline (cytochrome c reductase route)
Step 1 of 1: choline dehydrogenase (EC 1.1.99.1). Genes: Chdh (BUCCAP_R10405, A0A7K9I2D2)
  choline + A = betaine aldehyde + AH2 [RHEA:17433]
